# Rhodotorula sp. JG-1b v1 (Rhosp1)

Carbohydrate-active enzymes of this genome, by CAZy family (JGI protein ids).
Taxonomy ID: 1305733
Lineage: cellular organisms; Eukaryota; Opisthokonta; Fungi; Dikarya; Basidiomycota; Pucciniomycotina; Microbotryomycetes; Sporidiobolales; Sporidiobolaceae; Rhodotorula; unclassified Rhodotorula
PMID: 26988035
Glycoside Hydrolases (GH) in 68 proteins; GlycosylTransferases (GT) in 102 proteins; Polysaccharide Lyases (PL) in 3 proteins; Carbohydrate Esterases (CE) in 11 proteins; Auxiliary Activitys (AA) in 15 proteins; Carbohydrate-Binding Modules (CBM) in 8 proteins

GH2
  33469
GH3
  32994
  32993
  17543
GH5
  20835
  12719
  32520
  3253
  8886
  11307
  35115
  24066
  11866
  3716
GH13
  16330
  30588
  29758
GH13+GH133
  37423
GH15
  32239
  32430
GH16
  28477
  14443
  27959
  18493
  31241
  14687
  28152
  13314
GH17
  4619
GH18
  37425
  30707
  28522
  27969
GH20
  23089
  21858
GH23
  30973
GH26
  24931
  20367
  31588
  35681
GH31
  14324
GH32
  15891
GH36
  37089
GH37
  34190
GH38
  35927
GH47
  14877
  34338
  28872
GH63
  30266
GH65
  36834
GH76
  22118
GH78
  26722
  35040
GH85
  30892
GH88
  32093
GH128
  8755
  30978
GH152
  18437
  19934
  31460
GHnc
  20663
  26314
  6503
  32007
GT1
  23221
  36221
  30813
GT2
  28822
  22020
  14600
  20273
  16072
  29710
  20089
  36477
  18726
  28068
  34213
GT2+GT4
  34857
  26644
GT3
  30645
GT4
  22462
  13619
  33693
  37126
  36111
GT8
  30721
  28036
  28074
GT15
  30454
  28333
  22447
  13712
GT17
  15304
GT20
  35734
  23250
GT21
  28364
GT22
  35998
  33670
  13198
  14708
GT24
  22376
GT31
  3142
  32878
  15232
  27702
GT31+GT32
  22109
GT32
  32675
  3011
GT33
  28613
GT35
  30967
GT39
  30391
  30557
  15637
GT41
  16583
GT43
  16299
GT47
  15197
  15954
GT48
  28642
GT49
  30971
  34795
GT50
  9708
GT57
  14592
  3247
GT58
  20779
GT59
  23539
GT62
  27825
  6604
GT64
  15440
  6281
  16312
GT66
  15361
GT69
  14547
  34438
  27003
GT71
  31336
  32939
  14969
  20358
GT76
  23364
GT90
  14303
  3263
  28171
  31173
  25094
  14666
  11191
  16327
  14560
  14268
GT139
  36753
GTnc
  35521
  36206
  32839
  14543
  36974
  6876
  37047
  8933
  24654
  25124
  32830
GTnc+GTnc+GTnc
  18035
PL14
  17102
  13174
PL35
  29718
CE4
  15908
  10253
  15768
  4382
  34115
  7657
  18176
CE16+CEnc
  35704
CEnc
  37207
  29735
AA1
  17721
  36027
  17827
AA2
  32818
  37504
AA3
  34347
AA5
  17530
  28650
AA6
  14358
AA7
  30038
AA11
  21856
  32559
AA14
  34043
  34138
CBM1+CBM1+AA1
  34052
CBM1+CBM1+CBM1
  28715
CBM18+GH16
  31766
  20675
CBM21
  33518
CBM48
  31024
CBM48+GH13
  28284
CBM50
  35212